Alanine, aspartate and glutamate metabolism - Flavobacterium sp. GSB-24
KEGG pathway flf00250
Organism: Flavobacterium sp. GSB-24 (Prokaryotes > Bacteria > Bacteroidota > Flavobacterium)
The steps and any description are KEGG's general ones. This genome's genes are matched to them by orthology.
Only part of this genome's gene assignments is listed here.
Class: Metabolism > Amino acid metabolism

## Reactions
  L-Glutamate <=> Ammonia + 2-Oxoglutarate. L-Glutamate + NAD+ + H2O <=> 2-Oxoglutarate + Ammonia + NADH + H+ (R00243, EC 1.4.1.3). Catalysed by glutamate dehydrogenase (NAD(P)+): gdhA_2 (FLGSB24_36370).
  L-Glutamate <=> Ammonia + 2-Oxoglutarate. L-Glutamate + NADP+ + H2O <=> 2-Oxoglutarate + Ammonia + NADPH + H+ (R00248, EC 1.4.1.13, 1.4.1.3, 1.4.1.4). Catalysed by glutamate dehydrogenase (NAD(P)+): gdhA_2; glutamate dehydrogenase (NADP+): gdhA_1 (FLGSB24_06190); glutamate synthase (NADPH) small chain: gltD (FLGSB24_20290).
  L-Glutamine + 2-Oxoglutarate => L-Glutamate. 2 L-Glutamate + NADP+ <=> L-Glutamine + 2-Oxoglutarate + NADPH + H+ (R00114, EC 1.4.1.13). Catalysed by glutamate synthase (NADPH) small chain: gltD.
  L-Glutamate => L-Glutamine. ATP + L-Glutamate + Ammonia <=> ADP + Orthophosphate + L-Glutamine (R00253, EC 6.3.1.2). Catalysed by glutamine synthetase: glnII (FLGSB24_21760), glnA (FLGSB24_21770).
  L-Glutamine => Ammonia + L-Glutamate. L-Glutamine + H2O <=> L-Glutamate + Ammonia (R00256, EC 6.3.5.5). Catalysed by carbamoyl-phosphate synthase large subunit: carB (FLGSB24_00910); carbamoyl-phosphate synthase small subunit: carA (FLGSB24_03490).
  L-Glutamine => Carbamoyl phosphate. 2 ATP + L-Glutamine + HCO3- + H2O <=> 2 ADP + Orthophosphate + L-Glutamate + Carbamoyl phosphate (R00575, EC 6.3.5.5). Catalysed by carbamoyl-phosphate synthase large subunit: carB; carbamoyl-phosphate synthase small subunit: carA.
  2-Oxoglutaramate => 2-Oxoglutarate. 2-Oxoglutaramate + H2O <=> 2-Oxoglutarate + Ammonia (R00269, EC 3.5.1.3). Catalysed by omega-amidase: FLGSB24_05860.
  L-Glutamine => D-Glucosamine 6-phosphate. L-Glutamine + D-Fructose 6-phosphate <=> L-Glutamate + D-Glucosamine 6-phosphate (R00768, EC 2.6.1.16). Catalysed by glutamine---fructose-6-phosphate transaminase (isomerizing): glmS (FLGSB24_07240).
  L-Glutamine => 5-Phosphoribosylamine. 5-Phosphoribosylamine + Diphosphate + L-Glutamate <=> L-Glutamine + 5-Phospho-alpha-D-ribose 1-diphosphate + H2O (R01072, EC 2.4.2.14). Catalysed by amidophosphoribosyltransferase: purF (FLGSB24_10030).
  (S)-1-Pyrroline-5-carboxylate <=> L-Glutamate. (S)-1-Pyrroline-5-carboxylate + NAD+ + 2 H2O <=> L-Glutamate + NADH + H+ (R00707, EC 1.2.1.88). Catalysed by 1-pyrroline-5-carboxylate dehydrogenase: pruA (FLGSB24_15920).
  (S)-1-Pyrroline-5-carboxylate <=> L-Glutamate. (S)-1-Pyrroline-5-carboxylate + NADP+ + 2 H2O <=> L-Glutamate + NADPH + H+ (R00708, EC 1.2.1.88). Catalysed by 1-pyrroline-5-carboxylate dehydrogenase: pruA.
  Pyruvate => L-Alanine. L-Alanine + NAD+ + H2O <=> Pyruvate + Ammonia + NADH + H+ (R00396, EC 1.4.1.1). Catalysed by alanine dehydrogenase: ald (FLGSB24_31220).
  2-Oxosuccinamate => Oxaloacetate. 2-Oxosuccinamate + H2O <=> Oxaloacetate + Ammonia (R00348, EC 3.5.1.3). Catalysed by omega-amidase: FLGSB24_05860.
  L-Aspartate <=> Oxaloacetate. L-Aspartate + 2-Oxoglutarate <=> Oxaloacetate + L-Glutamate (R00355, EC 2.6.1.1). Catalysed by aspartate aminotransferase: aspC1 (FLGSB24_15880), aspC2 (FLGSB24_21220).
  L-Asparagine => L-Aspartate. L-Asparagine + H2O <=> L-Aspartate + Ammonia (R00485, EC 3.5.1.1). Catalysed by L-asparaginase: ansA (FLGSB24_11230).
  L-Aspartate => Fumarate. L-Aspartate <=> Fumarate + Ammonia (R00490, EC 4.3.1.1). Catalysed by aspartate ammonia-lyase: aspA (FLGSB24_26880).
  L-Aspartate => N6-(1,2-Dicarboxyethyl)-AMP. GTP + IMP + L-Aspartate <=> GDP + Orthophosphate + N6-(1,2-Dicarboxyethyl)-AMP (R01135, EC 6.3.4.4). Catalysed by adenylosuccinate synthase: purA (FLGSB24_20840).
  N6-(1,2-Dicarboxyethyl)-AMP => Fumarate. N6-(1,2-Dicarboxyethyl)-AMP <=> Fumarate + AMP (R01083, EC 4.3.2.2). Catalysed by adenylosuccinate lyase: purB (FLGSB24_43460).
  L-Aspartate => N-Carbamoyl-L-aspartate. Carbamoyl phosphate + L-Aspartate <=> Orthophosphate + N-Carbamoyl-L-aspartate (R01397, EC 2.1.3.2). Catalysed by aspartate carbamoyltransferase catalytic subunit: pyrB (FLGSB24_38720).
  N-(L-Arginino)succinate => Fumarate. N-(L-Arginino)succinate <=> Fumarate + L-Arginine (R01086, EC 4.3.2.1). Catalysed by argininosuccinate lyase: argH (FLGSB24_26690).
